# Pyruvate metabolism - Paralichthys olivaceus (Japanese flounder)
KEGG pathway pov00620
Organism: Paralichthys olivaceus (Japanese flounder) (Eukaryotes > Animals > Fishes > other Teleostei)
Derived from the reference map by orthology, which does not show that the pathway is active here.
Class: Metabolism > Carbohydrate metabolism

## Pyruvate oxidation, pyruvate => acetyl-CoA (module M00307, complete in this genome)
(1) Pyruvate + Thiamin diphosphate => 2-(alpha-Hydroxyethyl)thiamine diphosphate. Pyruvate + Thiamin diphosphate <=> 2-(alpha-Hydroxyethyl)thiamine diphosphate + CO2 (R00014, EC 1.2.4.1). Catalysed by pyruvate dehydrogenase E1 component subunit alpha: pdha1b (109642377), pdha1a (109628595); pyruvate dehydrogenase E1 component subunit beta: pdhb (109635406).
(2) 2-(alpha-Hydroxyethyl)thiamine diphosphate + Enzyme N6-(lipoyl)lysine <=> [Dihydrolipoyllysine-residue acetyltransferase] S-acetyldihydrolipoyllysine + Thiamin diphosphate (R03270, EC 1.2.4.1). Catalysed by pyruvate dehydrogenase E1 component subunit alpha: pdha1b, pdha1a; pyruvate dehydrogenase E1 component subunit beta: pdhb.
(3) [Dihydrolipoyllysine-residue acetyltransferase] S-acetyldihydrolipoyllysine <=> Acetyl-CoA + Enzyme N6-(dihydrolipoyl)lysine. Acetyl-CoA + Enzyme N6-(dihydrolipoyl)lysine <=> CoA + [Dihydrolipoyllysine-residue acetyltransferase] S-acetyldihydrolipoyllysine (R02569, EC 2.3.1.12). Catalysed by pyruvate dehydrogenase E2 component (dihydrolipoyllysine-residue acetyltransferase): dlat (109628829).
  Alternative to steps 1-3: Pyruvate => Acetyl-CoA. Pyruvate + CoA + NAD+ <=> Acetyl-CoA + CO2 + NADH + H+ (R00209, EC 1.2.1.104). Catalysed by pyruvate dehydrogenase E1 component subunit alpha: pdha1b, pdha1a; pyruvate dehydrogenase E1 component subunit beta: pdhb; dihydrolipoyl dehydrogenase: dldh (109624529); pyruvate dehydrogenase E2 component (dihydrolipoyllysine-residue acetyltransferase): dlat.
(4) Enzyme N6-(dihydrolipoyl)lysine <=> Enzyme N6-(lipoyl)lysine. Enzyme N6-(dihydrolipoyl)lysine + NAD+ <=> Enzyme N6-(lipoyl)lysine + NADH + H+ (R07618, EC 1.8.1.4). Catalysed by dihydrolipoyl dehydrogenase: dldh.

## Further reactions
  (S)-Malate <=> Pyruvate + CO2. (S)-Malate + NADP+ <=> Pyruvate + CO2 + NADPH + H+ (R00216, EC 1.1.1.40). Catalysed by malate dehydrogenase (oxaloacetate-decarboxylating)(NADP+): me1 (109631963), me3 (109631392).
  Oxaloacetate <=> (S)-Malate. (S)-Malate + NAD+ <=> Oxaloacetate + NADH + H+ (R00342, EC 1.1.1.37). Catalysed by malate dehydrogenase: 109644381, mdh1ab (109635014); malate dehydrogenase: mdh2 (109632147).
  Phosphoenolpyruvate => Pyruvate. ATP + Pyruvate <=> ADP + Phosphoenolpyruvate (R00200, EC 2.7.1.40). Catalysed by pyruvate kinase: pklr (109633049), pkmb (109624706), pkma (109625012).
  Acetyl phosphate => Acetate. Acetyl phosphate + H2O <=> Acetate + Orthophosphate (R00317, EC 3.6.1.7). Catalysed by acylphosphatase: acyp1 (109628117).
  Acetate <=> Acetyl adenylate. ATP + Acetate <=> Diphosphate + Acetyl adenylate (R00316, EC 6.2.1.1). Catalysed by acetyl-CoA synthetase: 109635727, acss2l (109637972), 109636181.
  Acetyl adenylate <=> Acetyl-CoA. Acetyl adenylate + CoA <=> AMP + Acetyl-CoA (R00236, EC 6.2.1.1). Catalysed by acetyl-CoA synthetase: 109635727, acss2l, 109636181.
  Acetyl-CoA => Acetoacetyl-CoA. 2 Acetyl-CoA <=> CoA + Acetoacetyl-CoA (R00238, EC 2.3.1.9). Catalysed by acetyl-CoA C-acetyltransferase: acat1 (109628272), acat2 (109635939).
  (S)-Malate <=> Pyruvate. (S)-Malate + NAD+ <=> Pyruvate + CO2 + NADH + H+ (R00214, EC 1.1.1.38). Catalysed by malate dehydrogenase (oxaloacetate-decarboxylating): me2 (109639336).
  Pyruvate => Oxaloacetate. ATP + Pyruvate + HCO3- <=> ADP + Orthophosphate + Oxaloacetate (R00344, EC 6.4.1.1). Catalysed by pyruvate carboxylase: pc (109634836).
  Acetyl-CoA => Malonyl-CoA. ATP + Acetyl-CoA + HCO3- <=> ADP + Orthophosphate + Malonyl-CoA (R00742, EC 6.4.1.2). Catalysed by acetyl-CoA carboxylase / biotin carboxylase 2: acacb (109638102); acetyl-CoA carboxylase / biotin carboxylase 1: acaca (109628581).
  (R)-Lactate => Pyruvate. (R)-Lactate + 2 Ferricytochrome c <=> Pyruvate + 2 Ferrocytochrome c + 2 H+ (R00197, EC 1.1.2.4). Catalysed by D-lactate dehydrogenase (cytochrome): ldhd (109646285).
  Phosphoenolpyruvate => Pyruvate. Nucleoside triphosphate + Pyruvate <=> NDP + Phosphoenolpyruvate (R02320, EC 2.7.1.40). Catalysed by pyruvate kinase: pklr, pkmb, pkma.
  Oxaloacetate <=> Phosphoenolpyruvate. GTP + Oxaloacetate <=> GDP + Phosphoenolpyruvate + CO2 (R00431, EC 4.1.1.32). Catalysed by phosphoenolpyruvate carboxykinase (GTP): pck2 (109629738), pck1 (109647304).
  Oxaloacetate <=> Phosphoenolpyruvate. ITP + Oxaloacetate <=> IDP + Phosphoenolpyruvate + CO2 (R00726, EC 4.1.1.32). Catalysed by phosphoenolpyruvate carboxykinase (GTP): pck2, pck1.
  (S)-Malate <=> Fumarate. (S)-Malate <=> Fumarate + H2O (R01082, EC 4.2.1.2). Catalysed by fumarate hydratase, class II: fh (109625671).
  (S)-Lactate <=> Pyruvate. (S)-Lactate + NAD+ <=> Pyruvate + NADH + H+ (R00703, EC 1.1.1.27). Catalysed by L-lactate dehydrogenase: ldhbb (109647761), ldhba (109637462), ldha (109638975).
  Ethanol <=> Acetaldehyde. Ethanol + NADP+ <=> Acetaldehyde + NADPH + H+ (R00746, EC 1.1.1.2). Catalysed by alcohol dehydrogenase (NADP+): akr1a1b (109625235), akr1a1a (109638162).
  Acetaldehyde <=> Acetate. Acetaldehyde + NAD+ + H2O <=> Acetate + NADH + H+ (R00710, EC 1.2.1.3). Catalysed by aldehyde dehydrogenase (NAD+): aldh16a1 (109644867), aldh2 (109632237), 109640120, aldh3a2b (109635840), 109640111; aldehyde dehydrogenase family 9 member A1: aldh9a1a.1 (109625726), aldh9a1b (109643918); aldehyde dehydrogenase family 7 member A1: aldh7a1 (109625620).
  Ethanol <=> Acetaldehyde. Ethanol + NAD+ <=> Acetaldehyde + NADH + H+ (R00754, EC 1.1.1.1). Catalysed by S-(hydroxymethyl)glutathione dehydrogenase / alcohol dehydrogenase: 109627864, 109628007, 109626024, 109626035.
  (R)-S-Lactoylglutathione => (R)-Lactate. (R)-S-Lactoylglutathione + H2O <=> Glutathione + (R)-Lactate (R01736, EC 3.1.2.6). Catalysed by hydroxyacylglutathione hydrolase: hagh (109638728), 109638658.
  (R)-Lactaldehyde <=> Methylglyoxal. (R)-Lactaldehyde + NAD+ <=> Methylglyoxal + NADH + H+ (R02527, EC 1.1.1.79). Catalysed by glyoxylate/hydroxypyruvate reductase: 109625181, grhprb (109637826).
  (R)-S-Lactoylglutathione <=> Methylglyoxal. (R)-S-Lactoylglutathione <=> Glutathione + Methylglyoxal (R02530, EC 4.4.1.5). Catalysed by lactoylglutathione lyase: 109641860, glo1 (109624732).

## Compounds on the reference map, across all species
Pyruvate; Acetyl-CoA; Acetate; Oxaloacetate; Succinate; Formate; Thiamin diphosphate; Phosphoenolpyruvate; Malonyl-CoA; Acetaldehyde; Fumarate; (S)-Malate; (S)-Lactate; Acetyl phosphate; (R)-Lactate; Acetoacetyl-CoA; (S)-Lactaldehyde; Ethanol; Methylglyoxal; (R)-Lactaldehyde; (R)-2-Hydroxybutane-1,2,4-tricarboxylate; (R)-2-Ethylmalate; alpha-Isopropylmalate; Acetylenedicarboxylate; (R)-S-Lactoylglutathione; 2-Hydroxyethylenedicarboxylate; 2-(alpha-Hydroxyethyl)thiamine diphosphate; Acetyl adenylate; 2-Propylmalate; Enzyme N6-(lipoyl)lysine; Enzyme N6-(dihydrolipoyl)lysine; [Dihydrolipoyllysine-residue acetyltransferase] S-acetyldihydrolipoyllysine

## Modules complete in this genome
  Pyruvate oxidation, pyruvate => acetyl-CoA (M00307)

## Related pathways
  Glycolysis / Gluconeogenesis; Citrate cycle (TCA cycle); Fatty acid biosynthesis; Alanine, aspartate and glutamate metabolism; Glycine, serine and threonine metabolism; Valine, leucine and isoleucine biosynthesis; Glyoxylate and dicarboxylate metabolism; Propanoate metabolism; Butanoate metabolism; Nicotinate and nicotinamide metabolism
